Gluconeogenesis in Paraburkholderia lacunae

Class: Carbohydrate biosynthesis. Proteins placed by automatic annotation (unreviewed entries).

Member: phosphoenolpyruvate carboxykinase (GTP) (EC 4.1.1.32). Genes: pckG (DLM46_03095, A0A370NEI4)
  oxaloacetate + GTP = phosphoenolpyruvate + GDP + CO2 [RHEA:10388]
Member: pyruvate, water dikinase (EC 2.7.9.2). Genes: DLM46_13085 (A0A370NAA3)
  pyruvate + ATP + H2O = phosphoenolpyruvate + AMP + phosphate + 2 H(+) [RHEA:11364]
Member: glucose-6-phosphate isomerase (EC 5.3.1.9). Genes: pgi (DLM46_27235, A0A370N1V9), pgi (DLM46_06485, A0A370NE47)
  alpha-D-glucose 6-phosphate = beta-D-fructose 6-phosphate [RHEA:11816]
Member: triose-phosphate isomerase (EC 5.3.1.1). Genes: tpiA (DLM46_18885, A0A370N779)
  D-glyceraldehyde 3-phosphate = dihydroxyacetone phosphate [RHEA:18585]
